# Vesicle trafficking > post-Golgi trafficking > clathrin coated vesicle (CCV) machinery > AP-1 trans-Golgi network cargo adaptor complex > medium subunit mu (AP1M)

Organism: Petunia axillaris
Source: MapMan bin assignment (PLAZA 5.0)

Genes assigned to this bin (2):
- Peaxi162Scf00128g00025
- Peaxi162Scf00689g00018

Identifier: 22.3.1.2.3
Parent bin: Vesicle trafficking > post-Golgi trafficking > clathrin coated vesicle (CCV) machinery > AP-1 trans-Golgi network cargo adaptor complex
